Organism: Setaria viridis
Source: MapMan bin assignment (PLAZA 5.0)

Component KNOLLE (2):
LOC117837848, LOC117862903

Component SYP71 (2):
- LOC117849495 (syntaxin-71)
- Sevir.2G191201

Component VAMP721/VAMP722 (5):
- LOC117848511 (vesicle-associated membrane protein 721)
- LOC117839807 (putative vesicle-associated membrane protein 726)
- LOC117839386 (vesicle-associated membrane protein 721)
- LOC117845132 (vesicle-associated membrane protein 721)
- LOC117845951 (vesicle-associated membrane protein 724)

MapMan bin: Cell cycle organisation > cytokinesis > cell-plate formation > SNARE cell-plate vesicle fusion complex
Identifier: 13.4.2.3
Parent bin: Cell cycle organisation > cytokinesis > cell-plate formation
Child terms with annotated genes: Cell cycle organisation > cytokinesis > cell-plate formation > SNARE cell-plate vesicle fusion complex > Qa-SNARE component KNOLLE (2); Cell cycle organisation > cytokinesis > cell-plate formation > SNARE cell-plate vesicle fusion complex > Qc-SNARE component SYP71 (2); Cell cycle organisation > cytokinesis > cell-plate formation > SNARE cell-plate vesicle fusion complex > R-SNARE component VAMP721/VAMP722 (5)
